Carnitine metabolism in Ruegeria marisrubri

Class: Amine and polyamine metabolism. Proteins placed by automatic annotation (unreviewed entries).

Member: carnitine 3-dehydrogenase (EC 1.1.1.108). Genes: AVO45_06065 (A0A0X3TY20)
  carnitine + NAD(+) = 3-dehydrocarnitine + NADH + H(+) [RHEA:19265]
